EMBL GEMs Arsenicicoccus bolidensis DSM 15745: Glutamate metabolism
Organism: Arsenicicoccus bolidensis DSM 15745
6 reactions and 6 genes.
The model file names no subsystems; reactions are grouped by the subsystem or pathway that their identifiers have in BiGG, VMH, KEGG or MetaCyc, so a group may be only a fragment of its pathway.

1. Glutaminase, EC 6.3.5.5
   L-Glutamine + H2O → L-Glutamate + Ammonium  (periplasm)
   Genes: WP_029212379.1

2. Glutamine synthetase, EC 6.3.1.2
   ATP + L-Glutamate + Ammonium → ADP + L-Glutamine + H+ + Phosphate  (cytosol)
   Genes: WP_029212279.1

3. Glutaminase, EC 6.3.5.5
   L-Glutamine + H2O → L-Glutamate + Ammonium  (cytosol)
   Genes: WP_029212379.1

4. Glutamate dehydrogenase  NAD, EC 1.4.1.4
   L-Glutamate + H2O + Nicotinamide adenine dinucleotide → 2-Oxoglutarate + H+ + Nicotinamide adenine dinucleotide - reduced + Ammonium  (cytosol)
   Genes: WP_029211569.1

5. Glutamate dehydrogenase (NADP), EC 1.4.1.4
   L-Glutamate + H2O + Nicotinamide adenine dinucleotide phosphate ⇌ 2-Oxoglutarate + H+ + Nicotinamide adenine dinucleotide phosphate - reduced + Ammonium  (cytosol)
   Genes: WP_029211498.1

6. Glutamate synthase (NADPH), EC 1.4.1.13
   2-Oxoglutarate + L-Glutamine + H+ + Nicotinamide adenine dinucleotide phosphate - reduced → 2 L-Glutamate + Nicotinamide adenine dinucleotide phosphate  (cytosol)
   Genes: WP_029210473.1 and WP_029210474.1

Genes: WP_029212279.1, WP_029211569.1, WP_029211498.1, WP_029212379.1, WP_029210473.1, WP_029210474.1